# Acarbose and validamycin biosynthesis - Methylosinus trichosporium
KEGG pathway mtw00525
Organism: Methylosinus trichosporium (Prokaryotes > Bacteria > Alphaproteobacteria > Methylosinus)
The steps and any description are KEGG's general ones. This genome's genes are matched to them by orthology.
Class: Metabolism > Biosynthesis of other secondary metabolites

[Reactions]
D-Glucose 1-phosphate => dTDP-glucose. dTTP + D-Glucose 1-phosphate <=> Diphosphate + dTDP-glucose (R02328, EC 2.7.7.24). Catalysed by glucose-1-phosphate thymidylyltransferase: rfbA (CQW49_06230).
dTDP-glucose => dTDP-4-oxo-6-deoxy-D-glucose. dTDP-glucose <=> dTDP-4-oxo-6-deoxy-D-glucose + H2O (R06513, EC 4.2.1.46). Catalysed by dTDP-glucose 4,6-dehydratase: rfbB (CQW49_06245).
